Integrated stress response (ISR) signaling pathway - Candidatus Uzinura diaspidicola
KEGG pathway udi04156
Organism: Candidatus Uzinura diaspidicola (Prokaryotes > Bacteria > Bacteroidota > Uzinura)
Derived from the reference map by orthology, which does not show that the pathway is active here.
Class: Cellular Processes > Cell growth and death

[Genes]
  htpG (ASNER_080): heat shock protein 90 [K04079]
  trnM (ASNER_063): tRNA-Met [K14230]
  trnM (ASNER_100): tRNA-Met [K14230]
  trnM (ASNER_245): tRNA-Met [K14230]
  dnaK (ASNER_141): chaperone protein DnaK [K04043]
  groL (ASNER_217): 60 kDa chaperonin GroEL [K04077; EC 5.6.1.7]
